EMBL GEMs Thaumasiovibrio subtropicus C4V358: Nucleotide Salvage Pathway
Organism: Thaumasiovibrio subtropicus C4V358
128 reactions and 79 genes.
The model file names no subsystems; reactions are grouped by the subsystem or pathway that their identifiers have in BiGG, VMH, KEGG or MetaCyc, so a group may be only a fragment of its pathway.

- 2',3'-Cyclic UMP + H2O -> 3'-UMP + H+ in the periplasm. 2',3'-cyclic-nucleotide phosphodiesterase (UMP) (periplasm) (EC 3.1.4.16), encoded by WP_087023759.1.
- 3'-UMP + H2O -> Phosphate + Uridine in the periplasm. 3'-nucleotidase (UMP) (periplasm) (EC 3.1.3.6), encoded by WP_087023759.1.
- 2',3'-Cyclic CMP + H2O -> 3'-cmp + H+ in the periplasm. 2',3'-cyclic-nucleotide phosphodiesterase (CMP) (periplasm) (EC 3.1.4.16), encoded by WP_087023759.1.
- 3'-cmp + H2O -> Cytidine + Phosphate in the periplasm. 3'-nucleotidase (CMP) (periplasm) (EC 3.1.3.6), encoded by WP_087023759.1.
- 2',3'-Cyclic AMP + H2O -> 3'-AMP + H+ in the periplasm. 2',3'-cyclic-nucleotide phosphodiesterase (AMP) (periplasm) (EC 3.1.4.16), encoded by WP_087023759.1.
- 3'-AMP + H2O -> Adenosine + Phosphate in the periplasm. 3'-nucleotidase (AMP) (periplasm) (EC 3.1.3.6), encoded by WP_087023759.1.
- 2',3'-Cyclic GMP + H2O -> 3'-GMP + H+ in the periplasm. 2',3'-cyclic-nucleotide phosphodiesterase (GMP) (periplasm) (EC 3.1.4.16), encoded by WP_087023759.1.
- 3'-GMP + H2O -> Guanosine + Phosphate in the periplasm. 3'-nucleotidase (GMP) (periplasm) (EC 3.1.3.6), encoded by WP_087023759.1.
- AMP + ATP <-> 2 ADP in the cytosol. Adenylate kinase (EC 2.7.4.3), encoded by WP_087021748.1.
- AMP + GTP <-> ADP + GDP in the cytosol. Adentylate kinase (GTP) (EC 2.7.4.4), encoded by WP_087021748.1.
- ATP -> CAMP + Diphosphate in the cytosol. Adenylate cyclase (EC 4.6.1.1), encoded by WP_087017122.1 or WP_087018062.1 or WP_087020602.1 or WP_087026584.1.
- CAMP + H2O -> AMP + H+ in the cytosol. 3',5'-cyclic-nucleotide phosphodiesterase (EC 3.1.4.53), encoded by WP_087016079.1 or WP_087018870.1 or WP_087023248.1.
- 2 ATP + H+ -> P1,P4-Bis(5'-adenosyl) tetraphosphate + Diphosphate in the cytosol. Ap4A synthetase (EC 2.7.7), encoded by WP_087016353.1.
- P1,P4-Bis(5'-adenosyl) tetraphosphate + H2O -> 2 ADP + 2 H+ in the cytosol. Ap4A hydrolase (EC 3.6.1.41), encoded by WP_087020853.1 or WP_087024115.1.
- ATP + H+ + H2O -> ITP + Ammonium in the cytosol. ATP amine hydrolysis (spontaneous) (EC 3.5.4.18), spontaneous (no gene).
- AMP + ITP <-> ADP + IDP in the cytosol. Adentylate kinase (ITP), encoded by WP_087021748.1.
- H2O + ITP -> H+ + IDP + Phosphate in the cytosol. Nucleoside-triphosphatase (ITP) (EC 3.6.1.5), encoded by WP_087022349.1 or WP_087024520.1.
- H2O + ITP -> H+ + IMP + Diphosphate in the cytosol. Nucleoside triphosphate pyrophosphorylase (itp) (EC 3.6.1.8), encoded by WP_087021992.1.
- H2O + IMP -> Inosine + Phosphate in the cytosol. 5'-nucleotidase (IMP) (EC 3.1.3.5), encoded by WP_087019335.1 or WP_087023767.1.
- ATP + Inosine -> ADP + H+ + IMP in the cytosol. Insosine kinase (EC 2.7.1.73), encoded by WP_087021741.1.
- Inosine + Phosphate <-> Hypoxanthine + Alpha-D-Ribose 1-phosphate in the cytosol. Purine-nucleoside phosphorylase (Inosine) (EC 2.4.2.15), encoded by WP_087021917.1.
- Hypoxanthine + 5-Phospho-alpha-D-ribose 1-diphosphate -> IMP + Diphosphate in the cytosol. Hypoxanthine phosphoribosyltransferase (Hypoxanthine) (EC 2.4.2.8), encoded by WP_087024929.1 or WP_087026381.1.
- Deoxyinosine + Phosphate <-> 2-Deoxy-D-ribose 1-phosphate + Hypoxanthine in the cytosol. Purine-nucleoside phosphorylase (Deoxyinosine) (EC 2.4.2.4), encoded by WP_087021917.1.
- Deoxyuridine + Phosphate <-> 2-Deoxy-D-ribose 1-phosphate + Uracil in the cytosol. Deoxyuridine phosphorylase (EC 2.4.2.4), encoded by WP_087021917.1 or WP_087021923.1.
- Deoxyadenosine + Phosphate <-> 2-Deoxy-D-ribose 1-phosphate + Adenine in the cytosol. Purine-nucleoside phosphorylase (Deoxyadenosine) (EC 2.4.2.1), encoded by WP_087021917.1.
- Deoxyguanosine + Phosphate <-> 2-Deoxy-D-ribose 1-phosphate + Guanine in the cytosol. Purine-nucleoside phosphorylase (Deoxyguanosine) (EC 2.4.2.4), encoded by WP_087021917.1.
- Phosphate + Thymidine <-> 2-Deoxy-D-ribose 1-phosphate + Thymine in the cytosol. Thymidine phosphorylase (EC 2.4.2.4), encoded by WP_087021923.1.
- Guanine + H+ + H2O -> Ammonium + Xanthine in the cytosol. Guanine deaminase (EC 3.5.4.3), encoded by WP_087023198.1.
- Phosphate + Xanthosine <-> Alpha-D-Ribose 1-phosphate + Xanthine in the cytosol. Purine-nucleoside phosphorylase (Xanthosine) (EC 2.4.2.1), encoded by WP_087021917.1.
- Adenosine + Phosphate <-> Adenine + Alpha-D-Ribose 1-phosphate in the cytosol. Purine-nucleoside phosphorylase (Adenosine) (EC 2.4.2.1), encoded by WP_087021917.1.
- Adenine + H+ + H2O -> Hypoxanthine + Ammonium in the cytosol. Adenine deaminase (EC 3.5.4.2), encoded by WP_087017178.1.
- Adenine + 5-Phospho-alpha-D-ribose 1-diphosphate -> AMP + Diphosphate in the cytosol. Adenine phosphoribosyltransferase (EC 2.4.2.8), encoded by WP_087021771.1.
- Guanosine + Phosphate <-> Guanine + Alpha-D-Ribose 1-phosphate in the cytosol. Purine-nucleoside phosphorylase (Guanosine) (EC 2.4.2.15), encoded by WP_087021917.1.
- Guanine + 5-Phospho-alpha-D-ribose 1-diphosphate -> GMP + Diphosphate in the cytosol. Guanine phosphoribosyltransferase (EC 2.4.2.8), encoded by WP_087024929.1 or WP_087026381.1.
- ATP + GMP <-> ADP + GDP in the cytosol. Guanylate kinase (GMP:ATP) (EC 2.7.4.8), encoded by WP_087023354.1.
- GMP + H2O -> Guanosine + Phosphate in the cytosol. 5'-nucleotidase (GMP) (EC 3.1.3.5), encoded by WP_087019335.1 or WP_087022532.1 or WP_087023767.1.
- ATP + Guanosine -> ADP + GMP + H+ in the cytosol. Guanosine kinase (EC 2.7.1.73), encoded by WP_087021741.1.
- Phosphate + Uridine <-> Alpha-D-Ribose 1-phosphate + Uracil in the cytosol. Pyrimidine-nucleoside phosphorylase (uracil) (EC 2.4.2.3), encoded by WP_087025725.1.
- 5-Phospho-alpha-D-ribose 1-diphosphate + Uracil -> Diphosphate + UMP in the cytosol. Uracil phosphoribosyltransferase (EC 2.4.2.9), encoded by WP_087019457.1.
- H2O + UMP -> Phosphate + Uridine in the cytosol. 5'-nucleotidase (UMP) (EC 3.1.3.5), encoded by WP_087019335.1 or WP_087020585.1 or WP_087022532.1 or WP_087023767.1.
- GTP + Uridine -> GDP + H+ + UMP in the cytosol. Uridine kinase (GTP:Uridine) (EC 2.7.1.48), encoded by WP_087021244.1.
- ATP + UMP <-> ADP + UDP in the cytosol. UMP kinase (EC 2.7.4.4), encoded by WP_087017863.1 or WP_087022901.1.
- 5-Phospho-alpha-D-ribose 1-diphosphate + Xanthine -> Diphosphate + Xanthosine 5'-phosphate in the cytosol. Xanthine phosphoribosyltransferase (EC 2.4.2.8), encoded by WP_087024929.1.
- H2O + Xanthosine 5'-phosphate -> Phosphate + Xanthosine in the cytosol. 5'-nucleotidase (XMP) (EC 3.1.3.5), encoded by WP_087019335.1 or WP_087022532.1 or WP_087023767.1.
- Cytosine + H+ + H2O -> Ammonium + Uracil in the cytosol. Cytosine deaminase (EC 3.5.4.1), encoded by WP_087016063.1.
- ATP + CMP <-> ADP + CDP in the cytosol. Cytidylate kinase (CMP) (EC 2.7.4.25), encoded by WP_087017863.1.
- ATP + CDP <-> ADP + CTP in the cytosol. Nucleoside-diphosphate kinase (ATP:CDP) (EC 2.7.4.6), encoded by WP_087021748.1 or WP_087022830.1.
- CTP + H2O -> CDP + H+ + Phosphate in the cytosol. Nucleoside-triphosphatase (CTP) (EC 3.6.1.5), encoded by WP_087024520.1.
- CDP + Reduced thioredoxin -> DCDP + H2O + Oxidized thioredoxin in the cytosol. Ribonucleoside-diphosphate reductase (CDP) (EC 1.17.4.1), encoded by WP_087023983.1 or WP_087024694.1 or (WP_087019998.1 and WP_087020001.1) or (WP_087024651.1 and WP_087024653.1) or (WP_087019998.1 and WP_087020001.1 and WP_087023983.1) or (WP_087019998.1 and WP_087020001.1 and WP_087024694.1).
- ATP + DCMP <-> ADP + DCDP in the cytosol. Cytidylate kinase (dCMP) (EC 2.7.4.25), encoded by WP_087017863.1.
- ATP + DCDP <-> ADP + DCTP in the cytosol. Nucleoside-diphosphate kinase (ATP:dCDP) (EC 2.7.4.6), encoded by WP_087021748.1 or WP_087022830.1.
- DCTP + H+ + H2O -> DUTP + Ammonium in the cytosol. DCTP deaminase (EC 3.5.4.13), encoded by WP_087020336.1.
- DUTP + H2O -> DUMP + H+ + Diphosphate in the cytosol. DUTP diphosphatase (EC 3.6.1.23), encoded by WP_087023389.1.
- DUMP + H2O -> Deoxyuridine + Phosphate in the cytosol. 5'-nucleotidase (dUMP) (EC 3.1.3.89), encoded by WP_087016477.1 or WP_087019335.1 or WP_087020585.1 or WP_087022532.1 or WP_087023767.1.
- ATP + Deoxyuridine -> ADP + DUMP + H+ in the cytosol. Deoxyuridine kinase (ATP:Deoxyuridine) (EC 2.7.1.21), encoded by WP_087025982.1.
- DUMP + 5,10-Methylenetetrahydrofolate -> 7,8-Dihydrofolate + DTMP in the cytosol. Thymidylate synthase (EC 2.1.1.45), encoded by WP_087016363.1 or WP_087020299.1.
- ATP + DTMP <-> ADP + DTDP in the cytosol. DTMP kinase (EC 2.7.4.9), encoded by WP_087018168.1.
- ATP + DTDP <-> ADP + DTTP in the cytosol. Nucleoside-diphosphate kinase (ATP:dTDP) (EC 2.7.4.6), encoded by WP_087021748.1 or WP_087022830.1.
- DTTP + H2O -> DTMP + H+ + Diphosphate in the cytosol. Nucleoside triphosphate pyrophosphorylase (dttp) (EC 3.6.1.19), encoded by WP_087023779.1.
- DTMP + H2O -> Phosphate + Thymidine in the cytosol. 5'-nucleotidase (dTMP) (EC 3.1.3.89), encoded by WP_087016477.1 or WP_087019335.1 or WP_087020585.1 or WP_087022532.1 or WP_087023767.1.
- ATP + Thymidine -> ADP + DTMP + H+ in the cytosol. Thymidine kinase (ATP:thymidine) (EC 2.7.1.21), encoded by WP_087025982.1.
- ATP + DUMP <-> ADP + DUDP in the cytosol. Uridylate kinase (dUMP) (EC 2.7.4.9), encoded by WP_087022901.1.
- ATP + DUDP <-> ADP + DUTP in the cytosol. Nucleoside-diphosphate kinase (ATP:dUDP) (EC 2.7.4.6), encoded by WP_087021748.1 or WP_087022830.1.
- DCTP + H2O -> DCMP + H+ + Diphosphate in the cytosol. Nucleoside triphosphate pyrophosphorylase (dctp) (EC 3.6.1.65), encoded by WP_087016497.1 or WP_087023779.1.
- DCMP + H2O -> Deoxycytidine + Phosphate in the cytosol. 5'-nucleotidase (dCMP) (EC 3.1.3.89), encoded by WP_087016477.1 or WP_087019335.1 or WP_087022532.1 or WP_087023767.1.
- Deoxycytidine + H+ + H2O -> Deoxyuridine + Ammonium in the cytosol. Deoxycytidine deaminase (EC 3.5.4.5), encoded by WP_087017725.1.
- CTP + H2O -> CMP + H+ + Diphosphate in the cytosol. Nucleoside triphosphate pyrophosphorylase (ctp) (EC 3.6.1.8), encoded by WP_087016497.1 or WP_087023779.1.
- CTP + Reduced thioredoxin -> DCTP + H2O + Oxidized thioredoxin in the cytosol. Ribonucleoside triphosphate reductase  CTP (EC 1.17.4.2), encoded by WP_087021649.1.
- CTP + Flavodoxin (reduced) - obsolete -> DCTP + H2O + Flavodoxin (oxidized) - obsolete in the cytosol. Ribonucleoside-triphosphate reductase (CTP) (flavodoxin), encoded by (WP_087016350.1 and WP_087021649.1) or (WP_087021649.1 and WP_087021703.1) or (WP_087016350.1 and WP_087021646.1 and WP_087021649.1 and WP_087023457.1) or (WP_087021646.1 and WP_087021649.1 and WP_087021703.1 and WP_087023457.1).
- CTP + 2 Flavodoxin reduced + 2 H+ -> DCTP + 2 Flavodoxin semi oxidized + H2O in the cytosol. Ribonucleoside-triphosphate reductase (CTP) (flavodoxin), encoded by (WP_087016350.1 and WP_087021649.1) or (WP_087021649.1 and WP_087021703.1) or (WP_087016350.1 and WP_087021646.1 and WP_087021649.1 and WP_087023457.1) or (WP_087021646.1 and WP_087021649.1 and WP_087021703.1 and WP_087023457.1).
- 2 GTP -> 2 Diphosphate + Cyclic diguanosine monophosphate in the cytosol. Diguanylate cyclase, encoded by WP_087016438.1 or WP_087016603.1 or WP_087017763.1 or WP_087018566.1 or WP_087019166.1 or WP_087019518.1 or WP_087020072.1 or WP_087021530.1 or WP_087022130.1 or WP_087022952.1 or WP_087023527.1 or WP_087024252.1 or WP_087024292.1 or WP_087024958.1 or WP_087025384.1 or WP_087025615.1 or WP_087025619.1.
- GTP + 2 H2O -> GMP + 2 H+ + 2 Phosphate in the cytosol. GTP diphosphohydrolase (EC 3.6.1.5), encoded by WP_087022564.1.
- GTP + H+ + H2O -> Ammonium + XTP in the cytosol. GTP amine hydrolysis (spontaneous), spontaneous (no gene).
- H2O + XTP -> H+ + Diphosphate + Xanthosine 5'-phosphate in the cytosol. Nucleoside triphosphate pyrophosphorylase (xtp) (EC 3.6.1.66), encoded by WP_087021992.1.
- GTP -> 3',5'-Cyclic GMP + Diphosphate in the cytosol. Guanylate cyclase (EC 4.6.1.2), encoded by WP_087018062.1.
- 3',5'-Cyclic GMP + H2O -> GMP + H+ in the cytosol. 3',5'-cyclic-nucleotide phosphodiesterase (EC 3.1.4.35), encoded by WP_087016079.1 or WP_087018870.1.
- H2O + 5-Phosphoguanylyl(3->5)guanosine -> 2 GMP + H+ in the cytosol. Linear diguanylate phosphodiesterase, no gene assigned.
- ATP + GDP <-> ADP + GTP in the cytosol. Nucleoside-diphosphate kinase (ATP:GDP) (EC 2.7.4.6), encoded by WP_087021748.1 or WP_087022830.1.
- ATP + UDP <-> ADP + UTP in the cytosol. Nucleoside-diphosphate kinase (ATP:UDP) (EC 2.7.4.6), encoded by WP_087021748.1 or WP_087022830.1.
- H2O + UTP -> H+ + Diphosphate + UMP in the cytosol. Nucleoside triphosphate pyrophosphorylase (utp) (EC 3.6.1.8), encoded by WP_087023779.1.
- Reduced thioredoxin + UTP -> DUTP + H2O + Oxidized thioredoxin in the cytosol. Ribonucleoside triphosphate reductase  UTP (EC 1.17.4.2), encoded by WP_087021649.1.
- UTP + Flavodoxin (reduced) - obsolete -> DUTP + H2O + Flavodoxin (oxidized) - obsolete in the cytosol. Ribonucleoside-triphosphate reductase (UTP) (flavodoxin), encoded by (WP_087016350.1 and WP_087021649.1) or (WP_087021649.1 and WP_087021703.1) or (WP_087016350.1 and WP_087021646.1 and WP_087021649.1 and WP_087023457.1) or (WP_087021646.1 and WP_087021649.1 and WP_087021703.1 and WP_087023457.1).
- 2 Flavodoxin reduced + 2 H+ + UTP -> DUTP + 2 Flavodoxin semi oxidized + H2O in the cytosol. Ribonucleoside-triphosphate reductase (UTP) (flavodoxin), encoded by (WP_087016350.1 and WP_087021649.1) or (WP_087021649.1 and WP_087021703.1) or (WP_087016350.1 and WP_087021646.1 and WP_087021649.1 and WP_087023457.1) or (WP_087021646.1 and WP_087021649.1 and WP_087021703.1 and WP_087023457.1).
- ATP + H+ + Nicotinate D-ribonucleotide <-> Deamino-NAD+ + Diphosphate in the cytosol. Nicotinate-nucleotide adenylyltransferase (EC 2.7.7.18), encoded by WP_087022569.1.
- H2O + Xanthosine 5'-phosphate -> Phosphate + Xanthosine in the periplasm. 5'-nucleotidase (XMP) (EC 3.1.3.5), encoded by WP_087019335.1.
- H2O + IMP -> Inosine + Phosphate in the periplasm. 5'-nucleotidase (IMP) (EC 3.1.3.5), encoded by WP_087019335.1.
- DIMP + H2O -> Deoxyinosine + Phosphate in the periplasm. 5'-nucleotidase (dIMP) (periplasm), encoded by WP_087019335.1.
- DUMP + H2O -> Deoxyuridine + Phosphate in the periplasm. 5'-nucleotidase (dUMP) (EC 3.1.3.89), encoded by WP_087019335.1.
- H2O + UMP -> Phosphate + Uridine in the periplasm. 5'-nucleotidase (UMP) (EC 3.1.3.5), encoded by WP_087019335.1.
- DCMP + H2O -> Deoxycytidine + Phosphate in the periplasm. 5'-nucleotidase (dCMP) (EC 3.1.3.89), encoded by WP_087019335.1.
- CMP + H2O -> Cytidine + Phosphate in the cytosol. 5'-nucleotidase (CMP) (EC 3.1.3.91), encoded by WP_087019335.1 or WP_087022532.1 or WP_087023767.1.
- Cytidine + H+ + H2O -> Ammonium + Uridine in the cytosol. Cytidine deaminase (EC 3.5.4.5), encoded by WP_087017725.1.
- Cytidine + GTP -> CMP + GDP + H+ in the cytosol. Cytidine kinase (GTP) (EC 2.7.1.48), encoded by WP_087021244.1.
- CMP + H2O -> Cytidine + Phosphate in the periplasm. 5'-nucleotidase (CMP) (EC 3.1.3.91), encoded by WP_087019335.1.
- DTMP + H2O -> Phosphate + Thymidine in the periplasm. 5'-nucleotidase (dTMP) (EC 3.1.3.89), encoded by WP_087019335.1.
- DAMP + H2O -> Deoxyadenosine + Phosphate in the periplasm. 5'-nucleotidase (dAMP) (EC 3.1.3.89), encoded by WP_087019335.1.
- AMP + H2O -> Adenosine + Phosphate in the cytosol. 5'-nucleotidase (AMP) (EC 3.1.3.5), encoded by WP_087019335.1 or WP_087022532.1 or WP_087023767.1.
- Adenosine + H+ + H2O -> Inosine + Ammonium in the cytosol. Adenosine deaminase (EC 3.5.4.4), encoded by WP_087023246.1.
- Adenosine + ATP -> ADP + AMP + H+ in the cytosol. Adenosine kinase (EC 2.7.1.74), encoded by WP_087021748.1.
- AMP + H2O -> Adenosine + Phosphate in the periplasm. 5'-nucleotidase (AMP) (EC 3.1.3.5), encoded by WP_087019335.1.
- DGMP + H2O -> Deoxyguanosine + Phosphate in the periplasm. 5'-nucleotidase (dGMP) (EC 3.1.3.89), encoded by WP_087019335.1.
- GMP + H2O -> Guanosine + Phosphate in the periplasm. 5'-nucleotidase (GMP) (EC 3.1.3.5), encoded by WP_087019335.1.
- GTP + H2O -> GDP + H+ + Phosphate in the cytosol. Nucleoside-triphosphatase (GTP) (EC 3.6.5.6), encoded by WP_087024520.1.
- GTP + H2O -> GMP + H+ + Diphosphate in the cytosol. Nucleoside triphosphate pyrophosphorylase (gtp) (EC 3.6.1.8), encoded by WP_087016752.1 or WP_087023779.1.
- ATP + H2O -> AMP + H+ + Diphosphate in the cytosol. Nucleoside triphosphate pyrophosphorylase (atp) (EC 3.6.1.8), encoded by WP_087023779.1.
- GTP + H2O -> Guanosine + Inorganic triphosphate in the cytosol. Nucleoside triphosphate tripolyhydrolase, encoded by WP_087016507.1.
- ADP + Reduced thioredoxin -> DADP + H2O + Oxidized thioredoxin in the cytosol. Ribonucleoside-diphosphate reductase (ADP) (EC 1.17.4.1), encoded by WP_087023983.1 or WP_087024694.1 or (WP_087019998.1 and WP_087020001.1) or (WP_087024651.1 and WP_087024653.1) or (WP_087019998.1 and WP_087020001.1 and WP_087023983.1) or (WP_087019998.1 and WP_087020001.1 and WP_087024694.1).
- ATP + DAMP <-> ADP + DADP in the cytosol. Deoxyadenylate kinase (EC 2.7.4.3), encoded by WP_087018896.1 or WP_087021748.1.
- ATP + DADP <-> ADP + DATP in the cytosol. Nucleoside-diphosphate kinase (ATP:dADP) (EC 2.7.4.6), encoded by WP_087021748.1 or WP_087022830.1.
- DATP + H+ + H2O -> DITP + Ammonium in the cytosol. DATP amine hydrolysis (spontaneous), spontaneous (no gene).
- DITP + H2O -> DIMP + H+ + Diphosphate in the cytosol. Nucleoside triphosphate pyrophosphorylase (ditp) (EC 3.6.1.66), encoded by WP_087021992.1.
- DIMP + H2O -> Deoxyinosine + Phosphate in the cytosol. 5'-nucleotidase (dIMP), encoded by WP_087016477.1 or WP_087023767.1.
- DATP + H2O -> DAMP + H+ + Diphosphate in the cytosol. Nucleoside triphosphate pyrophosphorylase (datp) (EC 3.6.1.19), encoded by WP_087023779.1.
- DAMP + H2O -> Deoxyadenosine + Phosphate in the cytosol. 5'-nucleotidase (dAMP) (EC 3.1.3.89), encoded by WP_087016477.1 or WP_087019335.1 or WP_087022532.1 or WP_087023767.1.
- Deoxyadenosine + H+ + H2O -> Deoxyinosine + Ammonium in the cytosol. Deoxyadenosine deaminase (EC 3.5.4.4), encoded by WP_087023246.1.
- GDP + Reduced thioredoxin -> DGDP + H2O + Oxidized thioredoxin in the cytosol. Ribonucleoside-diphosphate reductase (GDP) (EC 1.17.4.1), encoded by WP_087023983.1 or WP_087024694.1 or (WP_087019998.1 and WP_087020001.1) or (WP_087024651.1 and WP_087024653.1) or (WP_087019998.1 and WP_087020001.1 and WP_087023983.1) or (WP_087019998.1 and WP_087020001.1 and WP_087024694.1).
- ATP + DGMP <-> ADP + DGDP in the cytosol. Deoxyguanylate kinase (dGMP:ATP) (EC 2.7.4.8), encoded by WP_087023354.1.
- ATP + DGDP <-> ADP + DGTP in the cytosol. Nucleoside-diphosphate kinase (ATP:dGDP) (EC 2.7.4.6), encoded by WP_087021748.1 or WP_087022830.1.
- DGTP + H2O -> DGMP + H+ + Diphosphate in the cytosol. Nucleoside triphosphate pyrophosphorylase (dgtp) (EC 3.6.1.19), encoded by WP_087016752.1 or WP_087023779.1.
- DGMP + H2O -> Deoxyguanosine + Phosphate in the cytosol. 5'-nucleotidase (dGMP) (EC 3.1.3.89), encoded by WP_087016477.1 or WP_087019335.1 or WP_087022532.1 or WP_087023767.1.
- DGTP + H2O -> Deoxyguanosine + Inorganic triphosphate in the cytosol. Nucleoside triphosphate tripolyhydrolase (EC 3.1.5.1), encoded by WP_087016507.1.
- Reduced thioredoxin + UDP -> DUDP + H2O + Oxidized thioredoxin in the cytosol. Ribonucleoside-diphosphate reductase (UDP) (EC 1.17.4.1), encoded by WP_087023983.1 or WP_087024694.1 or (WP_087019998.1 and WP_087020001.1) or (WP_087024651.1 and WP_087024653.1) or (WP_087019998.1 and WP_087020001.1 and WP_087023983.1) or (WP_087019998.1 and WP_087020001.1 and WP_087024694.1).
- ATP + Reduced thioredoxin -> DATP + H2O + Oxidized thioredoxin in the cytosol. Ribonucleoside triphosphate reductase  ATP (EC 1.17.4.2), encoded by WP_087021649.1.
- ATP + Flavodoxin (reduced) - obsolete -> DATP + H2O + Flavodoxin (oxidized) - obsolete in the cytosol. Ribonucleoside-triphosphate reductase (ATP) (flavodoxin), encoded by (WP_087016350.1 and WP_087021649.1) or (WP_087021649.1 and WP_087021703.1) or (WP_087016350.1 and WP_087021646.1 and WP_087021649.1 and WP_087023457.1) or (WP_087021646.1 and WP_087021649.1 and WP_087021703.1 and WP_087023457.1).
- ATP + 2 Flavodoxin reduced + 2 H+ -> DATP + 2 Flavodoxin semi oxidized + H2O in the cytosol. Ribonucleoside-triphosphate reductase (ATP) (flavodoxin), encoded by (WP_087016350.1 and WP_087021649.1) or (WP_087021649.1 and WP_087021703.1) or (WP_087016350.1 and WP_087021646.1 and WP_087021649.1 and WP_087023457.1) or (WP_087021646.1 and WP_087021649.1 and WP_087021703.1 and WP_087023457.1).
- GTP + Reduced thioredoxin -> DGTP + H2O + Oxidized thioredoxin in the cytosol. Ribonucleoside triphosphate reductase  GTP (EC 1.17.4.2), encoded by WP_087021649.1.
- GTP + Flavodoxin (reduced) - obsolete -> DGTP + H2O + Flavodoxin (oxidized) - obsolete in the cytosol. Ribonucleoside-triphosphate reductase (GTP) (flavodoxin), encoded by (WP_087016350.1 and WP_087021649.1) or (WP_087021649.1 and WP_087021703.1) or (WP_087016350.1 and WP_087021646.1 and WP_087021649.1 and WP_087023457.1) or (WP_087021646.1 and WP_087021649.1 and WP_087021703.1 and WP_087023457.1).
- 2 Flavodoxin reduced + GTP + 2 H+ -> DGTP + 2 Flavodoxin semi oxidized + H2O in the cytosol. Ribonucleoside-triphosphate reductase (GTP) (flavodoxin), encoded by (WP_087016350.1 and WP_087021649.1) or (WP_087021649.1 and WP_087021703.1) or (WP_087016350.1 and WP_087021646.1 and WP_087021649.1 and WP_087023457.1) or (WP_087021646.1 and WP_087021649.1 and WP_087021703.1 and WP_087023457.1).